A KEGG organism pathway
Organism: Aricia agestis (brown argus) (Eukaryotes > Animals > Insects > Lepidoptera)
The steps and any description are KEGG's general ones. This genome's genes are matched to them by orthology.

## Reaction sequence 1
Step 1: trans,trans-Farnesyl diphosphate => (2E,6E)-Farnesol. trans,trans-Farnesyl diphosphate + 2 H2O <=> (2E,6E)-Farnesol + 2 Orthophosphate (R08144, EC 3.1.3.-). Catalysed by farnesyl diphosphate phosphatase: 121733819.
Step 2: (2E,6E)-Farnesol => 2-trans,6-trans-Farnesal. (2E,6E)-Farnesol + NADP+ <=> 2-trans,6-trans-Farnesal + NADPH + H+ (R03264, EC 1.1.1.216). Catalysed by NADP+-dependent farnesol dehydrogenase: 121727786.
Step 3: 2-trans,6-trans-Farnesal => Farnesoic acid. 2-trans,6-trans-Farnesal + NAD+ + H2O <=> Farnesoic acid + NADH + H+ (R08146, EC 1.2.1.3). Catalysed by aldehyde dehydrogenase (NAD+): Aldh (121734511), 121739975, 121739976, 121727004, Aldh-III (121737051).
Step 4: Farnesoic acid => Methyl farnesoate. Farnesoic acid + S-Adenosyl-L-methionine <=> Methyl farnesoate + S-Adenosyl-L-homocysteine (R08147, EC 2.1.1.325). Catalysed by juvenile hormone-III synthase: 121727046, 121727341, 121728998, 121731966, jhamt (121738412).
Step 5: Methyl farnesoate => Juvenile hormone III. Methyl farnesoate + [Reduced NADPH---hemoprotein reductase] + Oxygen <=> Juvenile hormone III + [Oxidized NADPH---hemoprotein reductase] + H2O (R08148, EC 1.14.14.127). Catalysed by methyl farnesoate epoxidase / farnesoate epoxidase: P450 (121738984).
Step 6: From the product of step 3: Farnesoic acid => Juvenile hormone III acid. Farnesoic acid + [Reduced NADPH---hemoprotein reductase] + Oxygen <=> Juvenile hormone III acid + [Oxidized NADPH---hemoprotein reductase] + H2O (R10925, EC 1.14.14.128). Catalysed by methyl farnesoate epoxidase / farnesoate epoxidase: P450.
Step 7: Juvenile hormone III acid => Juvenile hormone III. Juvenile hormone III acid + S-Adenosyl-L-methionine <=> Juvenile hormone III + S-Adenosyl-L-homocysteine (R08151, EC 2.1.1.325). Catalysed by juvenile hormone-III synthase: 121727046, 121727341, 121728998, 121731966, jhamt.

## Reaction sequence 2
Step 1: 2,22,25-Trideoxyecdysone <=> 2,22-Dideoxyecdysone (R08133, EC 1.14.-.-). Catalysed by ecdysteroid 25-hydroxylase: phtm (121731532).
Step 2: 2,22-Dideoxyecdysone => 2-Deoxyecdysone. 2,22-Dideoxyecdysone + Oxygen + 2 Reduced adrenal ferredoxin + 2 H+ <=> 2-Deoxyecdysone + 2 Oxidized adrenal ferredoxin + H2O (R08134, EC 1.14.15.44). Catalysed by 3-dehydro-2,22-dideoxyecdysone 22-hydroxylase: dib (121731125).
Step 3: 2-Deoxyecdysone <=> Ecdysone (R08135, EC 1.14.-.-). Catalysed by ecdysteroid 2-hydroxylase: sad (121733073).
Step 4: Ecdysone => 20-Hydroxyecdysone. Ecdysone + Reduced acceptor + Oxygen <=> 20-Hydroxyecdysone + Acceptor + H2O (R02374, EC 1.14.99.22). Catalysed by ecdysone 20-monooxygenase: shd (121736020).

## Further reactions
* Juvenile hormone III acid => (10S)-Juvenile hormone III acid diol. Juvenile hormone III acid + H2O <=> (10S)-Juvenile hormone III acid diol (R08152). Catalysed by juvenile hormone epoxide hydrolase: 121733844, 121733845, 121727911, 121727936, Jheh-lp3 (121728402), Jheh-lp4 (121728442).
* Juvenile hormone III => (10S)-Juvenile hormone III diol. Juvenile hormone III + H2O <=> (10S)-Juvenile hormone III diol (R08153). Catalysed by juvenile hormone epoxide hydrolase: 121733844, 121733845, 121727911, 121727936, Jheh-lp3, Jheh-lp4.
* 20-Hydroxyecdysone <=> 20,26-Dihydroxyecdysone (R08143, EC 1.14.-.-). Catalysed by 26-hydroxylase: Cyp18a1 (121731531).
* Cholesterol => 7-Dehydrocholesterol. Cholesterol + Oxygen + NADH + H+ <=> 7-Dehydrocholesterol + NAD+ + 2 H2O (R11007, EC 1.14.19.21). Catalysed by cholesterol 7-desaturase: nvd (121736562).
* 7-Dehydrocholesterol <=> 14alpha-Hydroxy-5beta-cholest-7-ene-3,6-dione (R08132). Catalysed by cytochrome P450 family 307 subfamily A: Cyp307a1 (121736554).
* 14alpha-Hydroxy-5beta-cholest-7-ene-3,6-dione <=> 2,22-Dideoxy-3-dehydroecdysone (R08136, EC 1.14.-.-). Catalysed by ecdysteroid 25-hydroxylase: phtm.
* 2,22-Dideoxy-3-dehydroecdysone => 3-Dehydro-2-deoxyecdysone. 2,22-Dideoxy-3-dehydroecdysone + Oxygen + 2 Reduced adrenal ferredoxin + 2 H+ <=> 3-Dehydro-2-deoxyecdysone + 2 Oxidized adrenal ferredoxin + H2O (R08138, EC 1.14.15.44). Catalysed by 3-dehydro-2,22-dideoxyecdysone 22-hydroxylase: dib.
* 3-Dehydro-2-deoxyecdysone <=> 3-Dehydroecdysone (R08139, EC 1.14.-.-). Catalysed by ecdysteroid 2-hydroxylase: sad.
* Cholesterol => 7-Dehydrocholesterol. Cholesterol + Oxygen + NADPH + H+ <=> 7-Dehydrocholesterol + NADP+ + 2 H2O (R11008, EC 1.14.19.21). Catalysed by cholesterol 7-desaturase: nvd.

The pathway described above: Insect hormone biosynthesis - Aricia agestis (brown argus)
KEGG pathway aage00981
Class: Metabolism > Metabolism of terpenoids and polyketides

## Modules complete in this genome
* Molting hormone biosynthesis, insects, 2,22,25-trideoxyecdysone => ecdysone => 20-hydroxyecdysone (M01013)
* Juvenile hormone biosynthesis, insects, farnesyl-PP => juvenile hormone III (M01047)
